A KEGG organism pathway
Organism: Candida albicans (Eukaryotes > Fungi > Ascomycetes > Pichiomycetes)
Genes are placed on KEGG's reference pathway by orthology. The organism may not use every step.

[Reactions]
Phenylacetic acid => 2-Hydroxyphenylacetate. Phenylacetic acid + [Reduced NADPH---hemoprotein reductase] + Oxygen <=> 2-Hydroxyphenylacetate + [Oxidized NADPH---hemoprotein reductase] + H2O (R05487, EC 1.14.14.54). Catalysed by phenylacetate 2-hydroxylase: CaO19.1411 (CAALFM_C404360WA).
Phenylpyruvate <=> L-Phenylalanine. L-Phenylalanine + 2-Oxoglutarate <=> Phenylpyruvate + L-Glutamate (R00694, EC 2.6.1.1, 2.6.1.5, 2.6.1.57, 2.6.1.9). Catalysed by histidinol-phosphate aminotransferase: HIS5 (CAALFM_C400650WA); aromatic amino acid aminotransferase I / 2-aminoadipate transaminase: ARO8 (CAALFM_C200340CA); aromatic amino acid aminotransferase II: ARO9 (CAALFM_C405560CA); aspartate aminotransferase, cytoplasmic: AAT22 (CAALFM_C401200CA), AAT21 (CAALFM_CR07620WA); aspartate aminotransferase, mitochondrial: AAT1 (CAALFM_C205250CA).
Phenylpyruvate => 2-Hydroxyphenylacetate. Phenylpyruvate + Oxygen <=> 2-Hydroxyphenylacetate + CO2 (R01372, EC 1.13.11.27). Catalysed by 4-hydroxyphenylpyruvate dioxygenase: CaO19.5499 (CAALFM_C206350CA).
Phenylpyruvate => Phenylacetaldehyde. Phenylpyruvate <=> Phenylacetaldehyde + CO2 (R01377, EC 4.1.1.-). Catalysed by phenylpyruvate decarboxylase: ARO10 (CAALFM_CR06860CA).
2-Phenylacetamide => Phenylacetic acid. 2-Phenylacetamide + H2O <=> Phenylacetic acid + Ammonia (R02540, EC 3.5.1.4). Catalysed by amidase: CaO19.5536 (CAALFM_C602660CA), CaO19.6557 (CAALFM_C701670WA), CaO19.5169 (CAALFM_C702920WA).
L-Phenylalanine <=> Phenylpyruvate. L-Phenylalanine + Pyruvate <=> Phenylpyruvate + L-Alanine (R00692, EC 2.6.1.58). Catalysed by aromatic amino acid aminotransferase II: ARO9.
Phenethylamine <=> Phenylacetaldehyde. Phenethylamine + Oxygen + H2O <=> Phenylacetaldehyde + Ammonia + Hydrogen peroxide (R02613, EC 1.4.3.21). Catalysed by primary-amine oxidase: AMO1 (CAALFM_C203120WA), AMO2 (CAALFM_C206700WA).

[Compounds on the reference map, across all species]
Pyruvate; Acetyl-CoA; Succinate; L-Phenylalanine; L-Tyrosine; Acetaldehyde; Succinyl-CoA; Fumarate; Phenylpyruvate; trans-Cinnamate; Benzoyl-CoA; Phenylacetyl-CoA; 2-Hydroxy-2,4-pentadienoate; Phenylacetaldehyde; 4-Hydroxyphenylacetate; 3-(2-Hydroxyphenyl)propanoate; trans-2-Hydroxycinnamate; alpha-Oxo-benzeneacetic acid; 3-Oxoadipyl-CoA; D-Phenylalanine; 2-Phenylacetamide; 2-Hydroxy-3-phenylpropenoate; N-Acetyl-L-phenylalanine; 4-Hydroxy-2-oxopentanoate; 3-(2,3-Dihydroxyphenyl)propanoate; Phenylacetylglutamine; 2-Hydroxy-6-oxonona-2,4-diene-1,9-dioate; Phenethylamine; 3-Hydroxyphenylacetate; Phenylacetylglycine; Phenyllactate; Phenylpropanoate; 2-Hydroxyphenylacetate; Phenylethyl alcohol; 2,6-Dihydroxyphenylacetate; Phenylacetic acid; 3-(3-Hydroxyphenyl)propanoic acid; cis-3-(Carboxy-ethyl)-3,5-cyclo-hexadiene-1,2-diol; trans-3-Hydroxycinnamate; cis-3-(3-Carboxyethenyl)-3,5-cyclohexadiene-1,2-diol; trans-2,3-Dihydroxycinnamate; 2-Hydroxy-6-ketononatrienedioate; 5-Carboxy-2-pentenoyl-CoA; (3S)-3-Hydroxyadipyl-CoA; Phenylglyoxylyl-CoA; 3-Oxo-5,6-dehydrosuberyl-CoA; 3-Oxo-5,6-dehydrosuberyl-CoA semialdehyde; 2-Oxepin-2(3H)-ylideneacetyl-CoA; 2-(1,2-Epoxy-1,2-dihydrophenyl)acetyl-CoA

The pathway described above: Phenylalanine metabolism - Candida albicans
KEGG pathway cal00360
Class: Metabolism > Amino acid metabolism

[Related pathways]
Glycolysis / Gluconeogenesis; Citrate cycle (TCA cycle); Tyrosine metabolism; Phenylalanine, tyrosine and tryptophan biosynthesis

[References]
Nishizuka Y et al. [Cellular Functions and Metabolic Maps] (In Japanese) Tokyo Kagaku Dojin (1997)
Arai H et al. Genetic organization and characteristics of the 3-(3-hydroxyphenyl)propionic acid degradation pathway of Comamonas testosteroni TA441. Microbiology 145 ( Pt 10):2813-20 (1999) doi:10.1099/00221287-145-10-2813
Diaz E et al. Characterization of the hca cluster encoding the dioxygenolytic pathway for initial catabolism of 3-phenylpropionic acid in Escherichia coli K-12. J Bacteriol 180:2915-23 (1998) PMID:9603882
Ferrandez A et al. Genetic characterization and expression in heterologous hosts of the 3-(3-hydroxyphenyl)propionate catabolic pathway of Escherichia coli K-12. J Bacteriol 179:2573-81 (1997) PMID:9098055
Hwang JY et al. Simultaneous synthesis of 2-phenylethanol and L-homophenylalanine using aromatic transaminase with yeast Ehrlich pathway. Biotechnol Bioeng 102:1323-9 (2009) doi:10.1002/bit.22178
Teufel R et al. Bacterial phenylalanine and phenylacetate catabolic pathway revealed. Proc Natl Acad Sci U S A 107:14390-5 (2010) doi:10.1073/pnas.1005399107
